Organism: Chenopodium quinoa
Source: MapMan bin assignment (PLAZA 5.0)

Geranylgeranyltransferase (RGT) complex (6):
LOC110683067, AUR62037113, LOC110707052, LOC110740199, LOC110712883, AUR62035657

GDP-dissociation inhibitor (4):
LOC110717331 LOC110737570 LOC110738639 LOC110739942

Displacement factor (GDF) activities (12):
AUR62038122, AUR62036172, LOC110684298, AUR62043082, AUR62025810, AUR62001383, AUR62043660, AUR62004968, LOC110684156, AUR62000993, AUR62019458, LOC110688510

MapMan bin: Vesicle trafficking > post-Golgi trafficking > vesicle tethering > RAB-GTPase membrane association
Identifier: 22.3.4.4
Parent bin: Vesicle trafficking > post-Golgi trafficking > vesicle tethering
Child terms with annotated genes: Vesicle trafficking > post-Golgi trafficking > vesicle tethering > RAB-GTPase membrane association > RAB-GTPase geranylgeranyltransferase (RGT) complex (6); Vesicle trafficking > post-Golgi trafficking > vesicle tethering > RAB-GTPase membrane association > RAB-GTPase GDP-dissociation inhibitor (RAB-GDI) (4); Vesicle trafficking > post-Golgi trafficking > vesicle tethering > RAB-GTPase membrane association > RAB-GDI displacement factor (GDF) activities (12)
